EMBL GEMs Mycoplasma fermentans M64: Exchange and demand reactions
Organism: Mycoplasma fermentans M64
96 reactions.

Boundary reactions, extracellular space, both ways: (S)-Propane-1,2-diol; D-Glucose; H2O; H+; L-Leucine; Chloride; Dextrin; 4-Aminobutanoate; Acetaldehyde; N-Acetyl-D-glucosamine; Acetate; N-Acetyl-D-mannosamine; Phosphate; Riboflavin; Adenosine; Ammonium; D-Alanine; L-Glutamine; L-Threonine; L-Arginine; AMP; Cys-Gly; Maltose; Maltotriose; Starch n=1200 repeat units (300 repeat units amylose, 900 repeat units amylopectin, corresponds to potatoe starch); Amylose (n=300 repeat units, alpha-1,4-glc); Fe3+; L-Lysine; Ornithine; L-Ascorbate; L-Aspartate; L-Phenylalanine; Potassium; Cellobiose; Methanol; Alpha Methyl D glucoside; Beta Methylglucoside; Butyrate (n-C4:0); Benzoate; Calcium; Magnesium; Mn2+; Co2+; Zinc; Formate; CO2; Coenzyme A; Cu2+; O2; L-Glutamate; Deoxyinosine; Dodecanoate (n-C12:0); 2-Dehydro-3-deoxy-D-gluconate; DTMP; Folate; D-Fructose; Galactitol; D-Glucosamine; D-Glyceraldehyde; (R)-Glycerate; Glycolate; Glycogen (n=1500 repeat units) (glc alpha 1,4/6 glc); Glycerol; Guanosine; Guanine; Hydrogen sulfide; L-Histidine; Hypoxanthine; L-Isoleucine; Isethionate; Maltoheptaose; D-Mannose 1-phosphate; L-Methionine; Undecaprenyl-diphospho-N-acetylmuramoyl-(N-acetylglucosamine)-L-ala-D-glu-meso-2,6-diaminopimeloyl-D-ala-D-ala; Nicotinate; NMN; Nitrite; UMP; Undecaprenyl diphosphate galactose-rhamnose-mannose-abequose-acetyl; L-Prolinylglycine; Putrescine; Pullulan (n=1200 repeat units, alpha-1,4 and alph-1,6 bounds); Pyridoxal; Sulfate; L-Tryptophan; L-Tyrosine; L-Valine; Urea; Sulfur; Sucrose; Thiamin; Thymidine; Trehalose; Undecaprenyl phosphate; Xanthine; Xanthosine.